Cysteine and methionine metabolism - Carnobacterium viridans
KEGG pathway cvd00270
Organism: Carnobacterium viridans (Prokaryotes > Bacteria > Bacilli > Carnobacterium)
Derived from the reference map by orthology, which does not show that the pathway is active here.
Only part of this genome's gene assignments is listed here.
Class: Metabolism > Amino acid metabolism

Cysteine biosynthesis, serine => cysteine (module M00021, complete in this genome):
1) L-Serine <=> O-Acetyl-L-serine. L-Serine + Acetyl-CoA <=> O-Acetyl-L-serine + CoA (R00586, EC 2.3.1.30). Catalysed by serine O-acetyltransferase: cysE (LHA31_06995).
2) O-Acetyl-L-serine + Hydrogen sulfide => L-Cysteine. O-Acetyl-L-serine + Hydrogen sulfide <=> L-Cysteine + Acetate (R00897, EC 2.5.1.47). Catalysed by cysteine synthase: cysK (LHA31_06070).

Cysteine biosynthesis, methionine => cysteine (module M00609, partly present):
1) L-Methionine => S-Adenosyl-L-methionine. Orthophosphate + Diphosphate + S-Adenosyl-L-methionine <=> ATP + L-Methionine + H2O (R00177, EC 2.5.1.6). Catalysed by S-adenosylmethionine synthetase: metK (LHA31_04255).
2) S-Adenosyl-L-methionine <=> S-Adenosyl-L-homocysteine (R10404, EC 2.1.1.-). Catalysed by putative AdoMet-dependent methyltransferase: LHA31_04135.
3) S-Adenosyl-L-homocysteine => S-Ribosyl-L-homocysteine. S-Adenosyl-L-homocysteine + H2O <=> S-Ribosyl-L-homocysteine + Adenine (R00194, EC 3.2.2.9). Catalysed by adenosylhomocysteine nucleosidase: LHA31_11740.
4) S-Ribosyl-L-homocysteine => L-Homocysteine. Reaction R01291.
5) L-Homocysteine => L-Cystathionine. Reaction R10305.
6) L-Cystathionine <=> L-Cysteine. Reaction R01001.

Further reactions:
  5'-Methylthioadenosine => 5-Methylthio-D-ribose. 5'-Methylthioadenosine + H2O <=> Adenine + 5-Methylthio-D-ribose (R01401, EC 3.2.2.9). Catalysed by adenosylhomocysteine nucleosidase: LHA31_11740.
  4-Methylthio-2-oxobutanoic acid <=> L-Methionine. L-Glutamine + 4-Methylthio-2-oxobutanoic acid <=> 2-Oxoglutaramate + L-Methionine (R12507, EC 2.6.1.117). Catalysed by L-glutamine---4-(methylsulfanyl)-2-oxobutanoate aminotransferase: LHA31_11795.
  L-Cystathionine => L-Homocysteine. L-Cystathionine + H2O <=> L-Homocysteine + Ammonia + Pyruvate (R01286, EC 4.4.1.13). Catalysed by cysteine-S-conjugate beta-lyase: LHA31_04140.
  L-Cysteine <=> Pyruvate. L-Cysteine + H2O <=> Hydrogen sulfide + Pyruvate + Ammonia (R00782, EC 4.4.1.13). Catalysed by cysteine-S-conjugate beta-lyase: LHA31_04140.
  Mercaptopyruvate => 3-Mercaptolactate. 3-Mercaptolactate + NAD+ <=> Mercaptopyruvate + NADH + H+ (R03104, EC 1.1.1.27). Catalysed by L-lactate dehydrogenase: LHA31_02150, LHA31_06135.
  L-Cystine => Thiocysteine. L-Cystine + H2O <=> Pyruvate + Ammonia + Thiocysteine (R02408, EC 4.4.1.13). Catalysed by cysteine-S-conjugate beta-lyase: LHA31_04140.
  O-Phospho-L-serine <=> 3-Phosphonooxypyruvate. O-Phospho-L-serine + 2-Oxoglutarate <=> 3-Phosphonooxypyruvate + L-Glutamate (R04173, EC 2.6.1.52). Catalysed by phosphoserine aminotransferase: serC (LHA31_05020).
  3-Phosphonooxypyruvate <=> 3-Phospho-D-glycerate. 3-Phospho-D-glycerate + NAD+ <=> 3-Phosphonooxypyruvate + NADH + H+ (R01513, EC 1.1.1.95). Catalysed by D-3-phosphoglycerate dehydrogenase / 2-oxoglutarate reductase: LHA31_07925.
  O-Phospho-L-serine => L-Cysteine. O-Phospho-L-serine + Hydrogen sulfide <=> L-Cysteine + Orthophosphate (R07274, EC 2.5.1.47). Catalysed by cysteine synthase: cysK.

Modules complete in this genome:
  Cysteine biosynthesis, serine => cysteine (M00021)
